Organism: Nonomuraea polychroma. Proteins placed by automatic annotation (unreviewed entries).

Member: thymidylate synthase (EC 2.1.1.45). Genes: thyA (EDD27_2377, A0A438M2W5)
  dUMP + (6R)-5,10-methylene-5,6,7,8-tetrahydrofolate = 7,8-dihydrofolate + dTMP [RHEA:12104]
Member: thymidylate synthase (FAD) (EC 2.1.1.148). Genes: thyX (EDD27_3036, A0A438M440)
  dUMP + (6R)-5,10-methylene-5,6,7,8-tetrahydrofolate + NADPH + H(+) = dTMP + (6S)-5,6,7,8-tetrahydrofolate + NADP(+) [RHEA:29043]

Pathway: dTTP biosynthesis (pyrimidine metabolism) in Nonomuraea polychroma.
